Amino sugar and nucleotide sugar metabolism - Xenopus tropicalis (tropical clawed frog)
KEGG pathway xtr00520
Organism: Xenopus tropicalis (tropical clawed frog) (Eukaryotes > Animals > Amphibians > Anura)
Projected from a reference pathway through KEGG orthologs, so not all of it need apply to this organism.
Class: Metabolism > Carbohydrate metabolism

[UDP-GlcNAc biosynthesis, eukaryotes, Fru-6P => UDP-GlcNAc (module M00892, complete in this genome)]
1. D-Fructose 6-phosphate => D-Glucosamine 6-phosphate. L-Glutamine + D-Fructose 6-phosphate <=> L-Glutamate + D-Glucosamine 6-phosphate (R00768, EC 2.6.1.16). Catalysed by glutamine---fructose-6-phosphate transaminase (isomerizing): gfpt2 (550089), gfpt1 (100485575).
2. D-Glucosamine 6-phosphate => N-Acetyl-D-glucosamine 6-phosphate. Acetyl-CoA + D-Glucosamine 6-phosphate <=> CoA + N-Acetyl-D-glucosamine 6-phosphate (R02058, EC 2.3.1.4). Catalysed by glucosamine-phosphate N-acetyltransferase: gnpnat1 (448201).
3. N-Acetyl-D-glucosamine 6-phosphate <=> N-Acetyl-alpha-D-glucosamine 1-phosphate (R08193, EC 5.4.2.3). Catalysed by phosphoacetylglucosamine mutase: pgm3 (100158504).
4. N-Acetyl-alpha-D-glucosamine 1-phosphate => UDP-N-acetyl-alpha-D-glucosamine. UTP + N-Acetyl-alpha-D-glucosamine 1-phosphate <=> Diphosphate + UDP-N-acetyl-alpha-D-glucosamine (R00416, EC 2.7.7.23). Catalysed by UDP-N-acetylglucosamine/UDP-N-acetylgalactosamine diphosphorylase: uap1 (496559), uap1l1 (548680).

[UDP-Glc biosynthesis, Glc => UDP-Glc (module M00549, complete in this genome)]
1. alpha-D-Glucose => alpha-D-Glucose 6-phosphate. ATP + alpha-D-Glucose <=> ADP + alpha-D-Glucose 6-phosphate (R01786, EC 2.7.1.1, 2.7.1.2). Catalysed by hexokinase: hk1 (100124752), hk3 (100145699), hkdc1 (100485269), hkdc1l (100493823), 100492955; glucokinase: gck (100124905).
2. alpha-D-Glucose 6-phosphate <=> D-Glucose 1-phosphate. D-Glucose 1-phosphate <=> alpha-D-Glucose 6-phosphate (R00959, EC 5.4.2.2). Catalysed by phosphoglucomutase: pgm1 (407960); phosphoglucomutase / phosphopentomutase: pgm2 (549455).
3. D-Glucose 1-phosphate <=> UDP-glucose. UTP + D-Glucose 1-phosphate <=> Diphosphate + UDP-glucose (R00289, EC 2.7.7.9). Catalysed by UTP--glucose-1-phosphate uridylyltransferase: ugp2 (493237).

[GDP-Man biosynthesis, Man => GDP-Man (module M01015, complete in this genome)]
1. D-Mannose => D-Mannose 6-phosphate. ATP + D-Mannose <=> ADP + D-Mannose 6-phosphate (R01326, EC 2.7.1.1). Catalysed by hexokinase: hk1, hk3, hkdc1, hkdc1l, 100492955.
2. D-Mannose 6-phosphate <=> D-Mannose 1-phosphate (R01818, EC 5.4.2.8). Catalysed by phosphomannomutase: pmm2 (100127589), pmm1 (100216238).
3. D-Mannose 1-phosphate <=> GDP-mannose. GTP + D-Mannose 1-phosphate <=> Diphosphate + GDP-mannose (R00885, EC 2.7.7.13). Catalysed by mannose-1-phosphate guanylyltransferase: gmppb (493267), gmppa (779654).

[UDP-Gal biosynthesis, Gal => UDP-Gal (module M00554, complete in this genome)]
1. alpha-D-Galactose => alpha-D-Galactose 1-phosphate. ATP + alpha-D-Galactose <=> ADP + alpha-D-Galactose 1-phosphate (R01092, EC 2.7.1.6). Catalysed by galactokinase: galk1 (779645).
2. alpha-D-Galactose 1-phosphate <=> UDP-alpha-D-galactose. UDP-glucose + alpha-D-Galactose 1-phosphate <=> D-Glucose 1-phosphate + UDP-alpha-D-galactose (R00955, EC 2.7.7.12). Catalysed by UDPglucose--hexose-1-phosphate uridylyltransferase: galt (595095).

[GDP-L-Fuc biosynthesis, L-Fuc => GDP-L-Fuc (module M01001, complete in this genome)]
1. L-Fucose => L-Fucose 1-phosphate. ATP + L-Fucose <=> ADP + L-Fucose 1-phosphate (R03161, EC 2.7.1.52). Catalysed by fucokinase: fcsk (100497304).
2. L-Fucose 1-phosphate <=> GDP-L-fucose. GTP + L-Fucose 1-phosphate <=> Diphosphate + GDP-L-fucose (R01951, EC 2.7.7.30). Catalysed by fucose-1-phosphate guanylyltransferase: fpgtl (100485861), fpgt (116410499).

[UDP-Xyl/L-Ara biosynthesis, UDP-Glc => UDP-Xyl => UDP-L-Ala (module M00997, partly present)]
1. UDP-glucose => UDP-glucuronate. UDP-glucose + H2O + 2 NAD+ <=> UDP-glucuronate + 2 NADH + 2 H+ (R00286, EC 1.1.1.22). Catalysed by UDPglucose 6-dehydrogenase: ugdh (541452), ugdhl (541453).
2. UDP-glucuronate => UDP-D-xylose. UDP-glucuronate <=> UDP-D-xylose + CO2 (R01384, EC 4.1.1.35). Catalysed by UDP-glucuronate decarboxylase: uxs1 (448599).
3. UDP-D-xylose <=> UDP-L-arabinose. Reaction R01473. No gene is listed for this step.

[Further reactions]
* N-Acetyl-alpha-D-galactosamine 1-phosphate <=> UDP-N-acetyl-D-galactosamine. UTP + N-Acetyl-alpha-D-galactosamine 1-phosphate <=> Diphosphate + UDP-N-acetyl-D-galactosamine (R10183, EC 2.7.7.83). Catalysed by UDP-N-acetylglucosamine/UDP-N-acetylgalactosamine diphosphorylase: uap1, uap1l1.
* N-Acetyl-D-glucosamine => N-Acetyl-D-glucosamine 6-phosphate. ATP + N-Acetyl-D-glucosamine <=> ADP + N-Acetyl-D-glucosamine 6-phosphate (R01201, EC 2.7.1.59). Catalysed by N-acetylglucosamine kinase: nagk (100485993).
* D-Fructose 6-phosphate <=> D-Mannose 6-phosphate. D-Mannose 6-phosphate <=> D-Fructose 6-phosphate (R00772, EC 5.3.1.8). Catalysed by mannose-6-phosphate isomerase: mpi (100379729).
* UDP-glucose <=> UDP-alpha-D-galactose (R00291, EC 5.1.3.2). Catalysed by UDP-glucose 4-epimerase: gale (448443).
* D-Glucuronate => D-Glucuronate 1-phosphate. ATP + D-Glucuronate <=> ADP + D-Glucuronate 1-phosphate (R01476, EC 2.7.1.43). Catalysed by glucuronokinase: XB5896631 (100127873).
* D-Glucosamine 6-phosphate => D-Fructose 6-phosphate. D-Glucosamine 6-phosphate + H2O <=> D-Fructose 6-phosphate + Ammonia (R00765, EC 3.5.99.6). Catalysed by glucosamine-6-phosphate deaminase: gnpda2 (100124908), gnpda1 (100380029).
* UDP-N-acetyl-alpha-D-glucosamine => Chitin. UDP-N-acetyl-alpha-D-glucosamine + Chitin <=> UDP + Chitin (R02335, EC 2.4.1.16). Catalysed by chitin synthase: 105947355.
* Chitin => N-Acetyl-D-glucosamine. Chitin + H2O <=> N-Acetyl-D-glucosamine + Chitin (R01206, EC 3.2.1.14). Catalysed by chitinase: chit1 (448265), XB5763442 (548945), chia (548404).
* N-Acetyl-D-glucosamine <=> N-Acetyl-D-mannosamine (R01207, EC 5.1.3.8). Catalysed by N-acylglucosamine 2-epimerase: renbp (100127793).
* N-Acetyl-D-mannosamine => N-Acetyl-D-mannosamine 6-phosphate. ATP + N-Acetyl-D-mannosamine <=> ADP + N-Acetyl-D-mannosamine 6-phosphate (R02705, EC 2.7.1.60). Catalysed by bifunctional UDP-N-acetylglucosamine 2-epimerase / N-acetylmannosamine kinase: gne (780185).
* N-Acetyl-D-glucosamine 6-phosphate => D-Glucosamine 6-phosphate. N-Acetyl-D-glucosamine 6-phosphate + H2O <=> D-Glucosamine 6-phosphate + Acetate (R02059, EC 3.5.1.25). Catalysed by N-acetylglucosamine-6-phosphate deacetylase: amdhd2 (100145339).
* D-Glucosamine => D-Glucosamine 6-phosphate. ATP + D-Glucosamine <=> ADP + D-Glucosamine 6-phosphate (R01961, EC 2.7.1.1). Catalysed by hexokinase: hk1, hk3, hkdc1, hkdc1l, 100492955.
* Chitin => Chitobiose. Chitin + H2O <=> Chitobiose + Chitin (R02334, EC 3.2.1.14). Catalysed by chitinase: chit1, XB5763442, chia.
* Chitobiose => N-Acetyl-D-glucosamine. Chitobiose + H2O <=> 2 N-Acetyl-D-glucosamine (R00022, EC 3.2.1.52). Catalysed by hexosaminidase: hexb (100145770).
* alpha-D-Glucose 6-phosphate <=> beta-D-Fructose 6-phosphate (R02740, EC 5.3.1.9). Catalysed by glucose-6-phosphate isomerase: gpi (496419).
* alpha-D-Glucose 6-phosphate <=> D-Fructose 6-phosphate (R13199, EC 5.3.1.9). Catalysed by glucose-6-phosphate isomerase: gpi.
* GDP-L-fucose <=> GDP-4-dehydro-6-deoxy-D-mannose. GDP-L-fucose + NADP+ <=> GDP-4-dehydro-6-deoxy-D-mannose + NADPH + H+ (R05692, EC 1.1.1.271). Catalysed by GDP-L-fucose synthase: gfus (394680).
* D-Fructose => D-Fructose 6-phosphate. ATP + D-Fructose <=> ADP + D-Fructose 6-phosphate (R00760, EC 2.7.1.1). Catalysed by hexokinase: hk1, hk3, hkdc1, hkdc1l, 100492955.
* N-Acetyl-D-galactosamine => N-Acetyl-alpha-D-galactosamine 1-phosphate. N-Acetyl-D-galactosamine + ATP <=> N-Acetyl-alpha-D-galactosamine 1-phosphate + ADP (R08967, EC 2.7.1.157). Catalysed by N-acetylgalactosamine kinase: galk2 (448280).

[Other genes on the map]
* nans (100492893): sialic acid synthase [K05304; EC 2.5.1.56, 2.5.1.57, 2.5.1.132]
* nanp (549940): N-acylneuraminate-9-phosphatase [K01097; EC 3.1.3.29]
* npl (496638): N-acetylneuraminate lyase [K01639; EC 4.1.3.3]
* cmas (100036739): cytidine monophospho-N-acetylneuraminic acid synthetase [K21749; EC 2.7.7.43, 2.7.7.92]
* cmah (100216283): cytidine monophosphate-N-acetylneuraminic acid hydroxylase isoform X2 [K08080; EC 1.14.18.2]
* cyb5r2 (595026): NADH-cytochrome b5 reductase 2 [K00326; EC 1.6.2.2]
* cyb5r3 (100170571): cytochrome b5 reductase 3 [K00326; EC 1.6.2.2]
* cyb5r4 (549510): cytochrome b5 reductase 4 [K00326; EC 1.6.2.2]
* cyb5r1 (100488016): NADH-cytochrome b5 reductase 1 [K00326; EC 1.6.2.2]
* gmds (394693): GDP-mannose 4,6 dehydratase [K01711; EC 4.2.1.47]

[Compounds on the reference map, across all species]
UDP-glucose; D-Glucose; UDP-N-acetyl-alpha-D-glucosamine; UDP-alpha-D-galactose; D-Fructose 6-phosphate; D-Fructose; GDP-mannose; D-Glucose 1-phosphate; CMP-N-acetylneuraminate; N-Acetyl-D-glucosamine; D-Mannose; UDP-glucuronate; D-Xylose; UDP-D-xylose; D-Glucuronate; UDP-N-acetyl-D-galactosamine; D-Arabinose; L-Arabinose; alpha-D-Glucose; N-Acetylneuraminate; D-Mannose 6-phosphate; GDP-L-fucose; D-Glucosamine; D-Galacturonate; D-Glucosamine 6-phosphate; N-Acetyl-D-glucosamine 6-phosphate; GDP-glucose; alpha-D-Galactose 1-phosphate; Chitin; ADP-glucose; CDP-glucose; UDP-D-galacturonate; D-Mannose 1-phosphate; N-Acetyl-D-mannosamine; alpha-D-Glucose 6-phosphate; Pectin; Chitosan; UDP-L-arabinose; GDP-D-mannuronate; alpha-D-Galactose; Ferricytochrome b5; Ferrocytochrome b5; L-Fucose; UDP-N-acetylmuramate; N-Acetyl-D-galactosamine; UDP-N-acetyl-D-mannosamine; CDP-4-dehydro-6-deoxy-D-glucose; GDP-4-dehydro-6-deoxy-D-mannose; UDP-apiose; Chitobiose; CDP-abequose; UDP-L-rhamnose; GDP-L-galactose; 1,4-beta-D-Xylan; Arabinan; N-Acetylmuramate; GDP-6-deoxy-D-talose; L-Fucose 1-phosphate; GDP-6-deoxy-D-mannose; N-Glycoloyl-neuraminate; CDP-3,6-dideoxy-D-glucose; CDP-3,6-dideoxy-D-mannose; CMP-N-glycoloylneuraminate; UDP-alpha-D-galactofuranose; beta-L-Arabinose 1-phosphate; 1-Phospho-alpha-D-galacturonate; UDP-4-dehydro-6-deoxy-D-glucose; N-Acetyl-D-mannosamine 6-phosphate; CDP-4-dehydro-3,6-dideoxy-D-glucose; N-Acetyl-alpha-D-glucosamine 1-phosphate; UDP-N-acetyl-2-amino-2-deoxy-D-glucuronate; UDP-2-acetamido-4-dehydro-2,6-dideoxyglucose; UDP-2-acetamido-4-amino-2,4,6-trideoxy-alpha-D-glucose; UDP-N-acetyl-3-(1-carboxyvinyl)-D-glucosamine; D-Glucuronate 1-phosphate; D-Glucosaminide; alpha-D-Glucosamine 1-phosphate; UDP-N-acetyl-D-mannosaminouronate; N-Acetylneuraminate 9-phosphate; D-Galactosamine 6-phosphate; UDP-6-sulfoquinovose; UDP-N-acetyl-D-galactosaminuronic acid; GDP-L-gulose; UDP-L-Ara4N; UDP-L-Ara4FN; UDP-L-Ara4O; Undecaprenyl phosphate alpha-L-Ara4FN; Undecaprenyl phosphate alpha-L-Ara4N; alpha-D-Arabinopyranose 1-phosphate; N-Acetylmuramic acid 6-phosphate; GDP-D-arabinopyranose; CDP-4-dehydro-3,6-dideoxy-D-glucose epimer; CDP-ascarylose; UDP-4-keto-rhamnose; N-Acetyl-alpha-D-galactosamine 1-phosphate; UDP-L-arabinofuranose; UDP-2,3-diacetamido-2,3-dideoxy-alpha-D-glucuronate; UDP-2,3-diacetamido-2,3-dideoxy-alpha-D-mannuronate; 1,6-Anhydro-N-acetyl-beta-muramate; UDP-2-acetamido-2,6-dideoxy-beta-L-arabino-hexos-4-ulose; UDP-4-amino-4,6-dideoxy-N-acetyl-beta-L-altrosamine; UDP-2,4-bis(acetamido)-2,4,6-trideoxy-beta-L-altropyranose; 2,4-Bis(acetamido)-2,4,6-trideoxy-beta-L-altropyranose; Pseudaminic acid; CMP-pseudaminic acid; UDP-N,N'-diacetylbacillosamine; UDP-2-acetamido-3-amino-2,3-dideoxy-alpha-D-glucuronate; UDP-2-acetamido-2-deoxy-alpha-D-ribo-hex-3-uluronate; N,N'-Diacetyllegionaminate; CMP-N,N'-diacetyllegionaminate; 2,4-Diacetamido-2,4,6-trideoxy-D-mannopyranose; GDP-4-amino-4,6-dideoxy-alpha-D-mannose; GDP-4-acetamido-4,6-dideoxy-alpha-D-mannose; 3-Deoxy-D-glycero-D-galacto-non-2-ulopyranosonate; N-Acetylmuramic acid alpha-1-phosphate; 3-Deoxy-D-glycero-D-galacto-non-2-ulopyranosonate 9-phosphate; CMP-3-deoxy-D-glycero-D-galacto-non-2-ulopyranosonate; alpha-D-Galactosamine 1-phosphate

[Modules complete in this genome]
* UDP-Glc biosynthesis, Glc => UDP-Glc (M00549)
* UDP-Gal biosynthesis, Gal => UDP-Gal (M00554)
* UDP-GlcNAc biosynthesis, eukaryotes, Fru-6P => UDP-GlcNAc (M00892)
* UDP-GlcNAc biosynthesis, GlcNAc => UDP-GlcNAc (M01003)
* GDP-Man biosynthesis, Man => GDP-Man (M01015)
* GDP-L-Fuc biosynthesis, L-Fuc => GDP-L-Fuc (M01001)
* GDP-Man biosynthesis, Fru-6P => GDP-Man (M01000)

[Related pathways]
* Glycolysis / Gluconeogenesis; Pentose and glucuronate interconversions; Fructose and mannose metabolism; Galactose metabolism; Ascorbate and aldarate metabolism; Starch and sucrose metabolism; N-Glycan biosynthesis; Neomycin, kanamycin and gentamicin biosynthesis

[References]
* Wyk P and Reeves P. Identification and sequence of the gene for abequose synthase, which confers antigenic specificity on group B salmonellae: homology with galactose epimerase. J Bacteriol 171:5687-93 (1989) PMID:2793832
* Thorson JS et al. Studies of the biosynthesis of 3,6-dideoxyhexoses: molecular cloning and characterization of the asc (ascarylose) region from Yersinia pseudotuberculosis serogroup VA. J Bacteriol 176:5483-93 (1994) PMID:8071227
* Kessler AC et al. Molecular analysis of the 3,6-dideoxyhexose pathway genes of Yersinia pseudotuberculosis serogroup IIA. J Bacteriol 175:1412-22 (1993) PMID:8444803
* Danese PN et al. Accumulation of the enterobacterial common antigen lipid II biosynthetic intermediate stimulates degP transcription in Escherichia coli. J Bacteriol 180:5875-84 (1998) PMID:9811644
* Skurnik M et al. Characterization of the O-antigen gene clusters of Yersinia pseudotuberculosis and the cryptic O-antigen gene cluster of Yersinia pestis shows that the plague bacillus is most closely related to and has evolved from Y. pseudotuberculosis serotype O:1b. Mol Microbiol 37:316-30 (2000) doi:10.1046/j.1365-2958.2000.01993.x
* Stover CK et al. Complete genome sequence of Pseudomonas aeruginosa PAO1, an opportunistic pathogen. Nature 406:959-64 (2000) doi:10.1038/35023079
* Ringenberg M et al. Redirection of sialic acid metabolism in genetically engineered Escherichia coli. Glycobiology 11:533-9 (2001) doi:10.1093/glycob/11.7.533
* McCoy AJ et al. In vitro and in vivo functional activity of Chlamydia MurA, a UDP-N-acetylglucosamine enolpyruvyl transferase involved in peptidoglycan synthesis and fosfomycin resistance. J Bacteriol 185:1218-28 (2003) doi:10.1128/JB.185.4.1218-1228.2003
* JACOBSON B and DAVIDSON EA. Biosynthesis of uronic acids by skin enzymes. I. Uridine diphosphate-D-glucuronic acid-5-epimerase. J Biol Chem 237:638-42 (1962)
* Seifert GJ. Nucleotide sugar interconversions and cell wall biosynthesis: how to bring the inside to the outside. Curr Opin Plant Biol 7:277-84 (2004) doi:10.1016/j.pbi.2004.03.004
* Uehara T and Park JT. The N-acetyl-D-glucosamine kinase of Escherichia coli and its role in murein recycling. J Bacteriol 186:7273-9 (2004) doi:10.1128/JB.186.21.7273-7279.2004
* Breazeale SD et al. A formyltransferase required for polymyxin resistance in Escherichia coli and the modification of lipid A with 4-Amino-4-deoxy-L-arabinose. Identification and function oF UDP-4-deoxy-4-formamido-L-arabinose. J Biol Chem 280:14154-67 (2005) doi:10.1074/jbc.M414265200
* Williams GJ et al. Structure and function of both domains of ArnA, a dual function decarboxylase and a formyltransferase, involved in 4-amino-4-deoxy-L-arabinose biosynthesis. J Biol Chem 280:23000-8 (2005) doi:10.1074/jbc.M501534200
* Maliekal P et al. Identification of the sequence encoding N-acetylneuraminate-9-phosphate phosphatase. Glycobiology 16:165-72 (2006) doi:10.1093/glycob/cwj050
* Campbell CT and Yarema KJ. Large-scale approaches for glycobiology. Genome Biol 6:236 (2005) doi:10.1186/gb-2005-6-11-236
* Uehara T et al. MurQ Etherase is required by Escherichia coli in order to metabolize anhydro-N-acetylmuramic acid obtained either from the environment or from its own cell wall. J Bacteriol 188:1660-2 (2006) doi:10.1128/JB.188.4.1660-1662.2006
* Lanot A et al. The glucosyltransferase UGT72E2 is responsible for monolignol 4-O-glucoside production in Arabidopsis thaliana. Plant J 48:286-95 (2006) doi:10.1111/j.1365-313X.2006.02872.x
* Muller R et al. Genome-wide analysis of the Arabidopsis leaf transcriptome reveals interaction of phosphate and sugar metabolism. Plant Physiol 143:156-71 (2007) doi:10.1104/pp.106.090167
* Oka T et al. Functional analysis of Arabidopsis thaliana RHM2/MUM4, a multidomain protein involved in UDP-D-glucose to UDP-L-rhamnose conversion. J Biol Chem 282:5389-403 (2007) doi:10.1074/jbc.M610196200
* Greenberg DE et al. Genome sequence analysis of the emerging human pathogenic acetic acid bacterium Granulibacter bethesdensis. J Bacteriol 189:8727-36 (2007) doi:10.1128/JB.00793-07
* Kotake T et al. A bifunctional enzyme with L-fucokinase and GDP-L-fucose pyrophosphorylase activities salvages free L-fucose in Arabidopsis. J Biol Chem 283:8125-35 (2008) doi:10.1074/jbc.M710078200
* Vorholter FJ et al. The genome of Xanthomonas campestris pv. campestris B100 and its use for the reconstruction of metabolic pathways involved in xanthan biosynthesis. J Biotechnol 134:33-45 (2008) doi:10.1016/j.jbiotec.2007.12.013
* Albermann C and Piepersberg W. Expression and identification of the RfbE protein from Vibrio cholerae O1 and its use for the enzymatic synthesis of GDP-D-perosamine. Glycobiology 11:655-61 (2001) doi:10.1093/glycob/11.8.655
